Membrane bioenergetics in Sporosarcina newyorkensis 2681
Subsystem of EMBL GEMs Sporosarcina newyorkensis 2681, a genome-scale metabolic model of Sporosarcina newyorkensis 2681. It holds 4 reactions and 9 genes.
The model file names no subsystems; reactions are grouped by the subsystem or pathway that their identifiers have in BiGG, VMH, KEGG or MetaCyc, so a group may be only a fragment of its pathway.

- FMN + H+ + Nicotinamide adenine dinucleotide phosphate - reduced -> Nicotinamide adenine dinucleotide phosphate + Flavin mononucleotide reduced in the cytosol. FMN reductase  NADPH dependent, encoded by WP_009498930.1.
- 2 H+ [cytosol] + 0.5 O2 [cytosol] + Menaquinol 7 [cytosol] -> H2O [cytosol] + 2 H+ [extracellular space] + Menaquinone 7 [cytosol]. Menaquinol oxidase  71 protons, encoded by WP_009497613.1 and WP_009497614.1.
- H+ + Nicotinamide adenine dinucleotide - reduced + Menaquinone 7 -> Nicotinamide adenine dinucleotide + Menaquinol 7 in the cytosol. NADH dehydrogenase  Menaquinone 7  no proton, encoded by WP_009498017.1 or WP_009498103.1.
- 4 H+ [cytosol] + 0.5 O2 [cytosol] + Menaquinol 7 [cytosol] -> H2O [cytosol] + 4 H+ [extracellular space] + Menaquinone 7 [cytosol]. Menauinol oxidase  72 protons, encoded by WP_009497765.1 and WP_009497766.1 and WP_009497767.1 and WP_081464515.1.

Genes: WP_009497613.1, WP_009497614.1, WP_009497765.1, WP_009497766.1, WP_009497767.1, WP_081464515.1, WP_009498930.1, WP_009498017.1, WP_009498103.1